# Pentose and glucuronate interconversions - Candidatus Brocadia pituitae
KEGG pathway bpit00040
Organism: Candidatus Brocadia pituitae (Prokaryotes > Bacteria > Planctomycetota > Brocadia)
Genes are placed on KEGG's reference pathway by orthology. The organism may not use every step.
Class: Metabolism > Carbohydrate metabolism

Reactions:
UDP-glucose <=> UDP-glucuronate. UDP-glucose + H2O + 2 NAD+ <=> UDP-glucuronate + 2 NADH + 2 H+ (R00286, EC 1.1.1.22). Catalysed by UDPglucose 6-dehydrogenase: BPIT_13360.
Xylitol <=> D-Xylulose. Xylitol + NAD+ <=> D-Xylulose + NADH + H+ (R01896, EC 1.1.1.14). Catalysed by L-iditol 2-dehydrogenase: BPIT_26070.
D-Ribulose 5-phosphate <=> D-Xylulose 5-phosphate (R01529, EC 5.1.3.1). Catalysed by ribulose-phosphate 3-epimerase: BPIT_14780.
